L-threonine biosynthesis in Paenibacillus oryzisoli

Class: Amino-acid biosynthesis. Proteins placed by automatic annotation (unreviewed entries).

Sub-pathway: L-threonine from L-aspartate
Step 1 of 5: aspartate kinase (EC 2.7.2.4). Genes: A8708_17310 (A0A198AJM3), A8708_10400 (A0A198APM3)
  L-aspartate + ATP = 4-phospho-L-aspartate + ADP [RHEA:23776]
Step 2 of 5: aspartate-semialdehyde dehydrogenase (EC 1.2.1.11). Genes: asd (A8708_17315, A0A198AKS9)
  L-aspartate 4-semialdehyde + phosphate + NADP(+) = 4-phospho-L-aspartate + NADPH + H(+) [RHEA:24284]
Step 3 of 5: homoserine dehydrogenase (EC 1.1.1.3). Genes: A8708_15295 (A0A198A918)
  L-homoserine + NADP(+) = L-aspartate 4-semialdehyde + NADPH + H(+) [RHEA:15761]
Step 4 of 5: homoserine kinase (EC 2.7.1.39). Genes: thrB (A8708_15300, A0A198A944)
  L-homoserine + ATP = O-phospho-L-homoserine + ADP + H(+) [RHEA:13985]
